Isopentenyl diphosphate biosynthesis via DXP pathway in Marinihelvus fidelis

Class: Isoprenoid biosynthesis. Proteins placed by automatic annotation (unreviewed entries).

Sub-pathway: isopentenyl diphosphate from 1-deoxy-D-xylulose 5-phosphate
Step 1 of 6: 1-deoxy-D-xylulose-5-phosphate reductoisomerase (EC 1.1.1.267). Genes: dxr (F3N42_14680, A0A5N0T716)
  2-C-methyl-D-erythritol 4-phosphate + NADP(+) = 1-deoxy-D-xylulose 5-phosphate + NADPH + H(+) [RHEA:13717]
Step 2 of 6: 2-C-methyl-D-erythritol 4-phosphate cytidylyltransferase (EC 2.7.7.60). Genes: ispD (F3N42_13930, A0A5N0T481)
  2-C-methyl-D-erythritol 4-phosphate + CTP + H(+) = 4-CDP-2-C-methyl-D-erythritol + diphosphate [RHEA:13429]
Step 3 of 6: 4-(cytidine 5'-diphospho)-2-C-methyl-D-erythritol kinase (EC 2.7.1.148). Genes: ispE (F3N42_04330, A0A5N0TBS1)
  4-CDP-2-C-methyl-D-erythritol + ATP = 4-CDP-2-C-methyl-D-erythritol 2-phosphate + ADP + H(+) [RHEA:18437]
Step 4 of 6: 2-C-methyl-D-erythritol 2,4-cyclodiphosphate synthase (EC 4.6.1.12). Genes: ispF (F3N42_13925, A0A5N0T4A8)
  4-CDP-2-C-methyl-D-erythritol 2-phosphate = 2-C-methyl-D-erythritol 2,4-cyclic diphosphate + CMP [RHEA:23864]
Step 5 of 6: (E)-4-hydroxy-3-methylbut-2-enyl-diphosphate synthase (flavodoxin) (EC 1.17.7.3). Genes: ispG (F3N42_07200, A0A5N0TAG6)
  (2E)-4-hydroxy-3-methylbut-2-enyl diphosphate + oxidized [flavodoxin] + H2O + 2 H(+) = 2-C-methyl-D-erythritol 2,4-cyclic diphosphate + reduced [flavodoxin] [RHEA:43604]
Step 6 of 6: 4-hydroxy-3-methylbut-2-enyl diphosphate reductase (EC 1.17.7.4). Genes: ispH (F3N42_04795, A0A5N0TBZ8)
  isopentenyl diphosphate + 2 oxidized [2Fe-2S]-[ferredoxin] + H2O = (2E)-4-hydroxy-3-methylbut-2-enyl diphosphate + 2 reduced [2Fe-2S]-[ferredoxin] + 2 H(+) [RHEA:24488]
  dimethylallyl diphosphate + 2 oxidized [2Fe-2S]-[ferredoxin] + H2O = (2E)-4-hydroxy-3-methylbut-2-enyl diphosphate + 2 reduced [2Fe-2S]-[ferredoxin] + 2 H(+) [RHEA:24825]
